A KEGG organism pathway
Organism: Falsirhodobacter algicola (Prokaryotes > Bacteria > Alphaproteobacteria > Falsirhodobacter)
Derived from the reference map by orthology, which does not show that the pathway is active here.
Only part of this genome's gene assignments is listed here.

Reactions
L-Tyrosine <=> 3-(4-Hydroxyphenyl)pyruvate. L-Tyrosine + 2-Oxoglutarate <=> 3-(4-Hydroxyphenyl)pyruvate + L-Glutamate (R00734, EC 2.6.1.1, 2.6.1.57, 2.6.1.9). Catalysed by aspartate aminotransferase: GR316_00840; histidinol-phosphate aminotransferase: GR316_00230, GR316_04605, GR316_05630; aromatic-amino-acid transaminase: GR316_09610.
Tyramine => 4-Hydroxyphenylacetaldehyde. Tyramine + H2O + Oxygen <=> 4-Hydroxyphenylacetaldehyde + Ammonia + Hydrogen peroxide (R02382, EC 1.4.3.-). Catalysed by tyramine oxidase subunit B: GR316_12170.
3-Fumarylpyruvate => Pyruvate + Fumarate. 3-Fumarylpyruvate + H2O <=> Fumarate + Pyruvate (R01085, EC 3.7.1.20). Catalysed by fumarylpyruvate hydrolase: GR316_06965.
Succinate semialdehyde => Succinate. Succinate semialdehyde + NAD+ + H2O <=> Succinate + NADH + H+ (R00713, EC 1.2.1.16). Catalysed by succinate-semialdehyde dehydrogenase / glutarate-semialdehyde dehydrogenase: GR316_02675, GR316_08560, GR316_12145.
Succinate semialdehyde => Succinate. Succinate semialdehyde + NADP+ + H2O <=> Succinate + NADPH + H+ (R00714, EC 1.2.1.16, 1.2.1.79). Catalysed by succinate-semialdehyde dehydrogenase / glutarate-semialdehyde dehydrogenase: GR316_02675, GR316_08560, GR316_12145.
Dopamine => 3,4-Dihydroxyphenylacetaldehyde. Dopamine + H2O + Oxygen <=> 3,4-Dihydroxyphenylacetaldehyde + Ammonia + Hydrogen peroxide (R04300, EC 1.4.3.-). Catalysed by tyramine oxidase subunit B: GR316_12170.
3,4-Dihydroxyphenylethyleneglycol <=> 3,4-Dihydroxymandelaldehyde. 3,4-Dihydroxyphenylethyleneglycol + NAD+ <=> 3,4-Dihydroxymandelaldehyde + NADH + H+ (R04880, EC 1.1.1.1). Catalysed by S-(hydroxymethyl)glutathione dehydrogenase / alcohol dehydrogenase: GR316_00905.

The pathway described above: Tyrosine metabolism - Falsirhodobacter algicola
KEGG pathway fap00350
Class: Metabolism > Amino acid metabolism
